XMP biosynthesis via de novo pathway in Aphelocoma coerulescens

Class: Purine metabolism. Proteins placed by automatic annotation (unreviewed entries).

Sub-pathway: XMP from IMP
Step 1 of 1: IMP dehydrogenase (EC 1.1.1.205). Genes: Impdh2 (APHCOE_R07753, A0A7K7BT74), Impdh1 (APHCOE_R14951, A0A7K7CN50)
  IMP + NAD(+) + H2O = XMP + NADH + H(+) [RHEA:11708]
